Tryptophan metabolism - Gemella morbillorum
KEGG pathway gmo00380
Organism: Gemella morbillorum (Prokaryotes > Bacteria > Bacilli > Gemella)
The steps and any description are KEGG's general ones. This genome's genes are matched to them by orthology.
Class: Metabolism > Amino acid metabolism

Reactions
  Indole-3-acetaldehyde => Indole-3-acetate. Indole-3-acetaldehyde + NAD+ + H2O <=> Indole-3-acetate + NADH + H+ (R02678, EC 1.2.1.3). Catalysed by aldehyde dehydrogenase (NAD+): aldA_1 (NCTC11323_00755).
  (Indol-3-yl)acetamide => Indole-3-acetate. (Indol-3-yl)acetamide + H2O <=> Indole-3-acetate + Ammonia (R03096, EC 3.5.1.4). Catalysed by amidase: gatA_1 (NCTC11323_00329).
  2-Oxoadipate => Glutaryl-CoA. 2-Oxoadipate + CoA + NAD+ <=> Glutaryl-CoA + CO2 + NADH + H+ (R01933, EC 1.2.1.-). Catalysed by dihydrolipoyl dehydrogenase: NCTC11323_01401.
  Acetoacetyl-CoA => Acetyl-CoA. 2 Acetyl-CoA <=> CoA + Acetoacetyl-CoA (R00238, EC 2.3.1.9). Catalysed by acetyl-CoA C-acetyltransferase: thlA (NCTC11323_00066).
  5-Hydroxyindoleacetaldehyde => 5-Hydroxyindoleacetate. 5-Hydroxyindoleacetaldehyde + NAD+ + H2O <=> 5-Hydroxyindoleacetate + H+ + NADH (R04903, EC 1.2.1.3). Catalysed by aldehyde dehydrogenase (NAD+): aldA_1.
